# Lipoic acid metabolism - Bacteroides nordii
KEGG pathway bno00785
Organism: Bacteroides nordii (Prokaryotes > Bacteria > Bacteroidota > Bacteroides)
Genes are placed on KEGG's reference pathway by orthology. The organism may not use every step.
Class: Metabolism > Metabolism of cofactors and vitamins

## Lipoic acid biosynthesis, plants and bacteria, octanoyl-ACP => dihydrolipoyl-E2/H (module M00881, complete in this genome)
1) Octanoyl-[acp] => [Lipoyl-carrier protein E2]-N6-octanoyl-L-lysine. Octanoyl-[acp] + Lipoyl-carrier protein E2 <=> [Lipoyl-carrier protein E2]-N6-octanoyl-L-lysine + Acyl-carrier protein (R12427, EC 2.3.1.181). Catalysed by lipoyl(octanoyl) transferase: lipB (K8P02_08500).
2) [Lipoyl-carrier protein E2]-N6-octanoyl-L-lysine => Enzyme N6-(dihydrolipoyl)lysine. [Lipoyl-carrier protein E2]-N6-octanoyl-L-lysine + [Fe-S] cluster scaffold protein carrying a [4Fe-4S]2+ cluster + 2 S-Adenosyl-L-methionine + 2 Reduced [2Fe-2S] ferredoxin + 8 H+ <=> Enzyme N6-(dihydrolipoyl)lysine + [Fe-S] cluster scaffold protein + 2 Hydrogen sulfide + 4 Fe2+ + 2 L-Methionine + 2 5'-Deoxyadenosine + 2 Oxidized [2Fe-2S] ferredoxin (R12423, EC 2.8.1.8). Catalysed by lipoyl synthase: lipA (K8P02_01020).
3) From the substrate of step 1: Octanoyl-[acp] => [Glycine cleavage system H]-N6-octanoyl-L-lysine. Octanoyl-[acp] + Glycine cleavage system H <=> [Glycine cleavage system H]-N6-octanoyl-L-lysine + Acyl-carrier protein (R12428, EC 2.3.1.181). Catalysed by lipoyl(octanoyl) transferase: lipB.
4) [Glycine cleavage system H]-N6-octanoyl-L-lysine => Dihydrolipoylprotein. [Glycine cleavage system H]-N6-octanoyl-L-lysine + [Fe-S] cluster scaffold protein carrying a [4Fe-4S]2+ cluster + 2 S-Adenosyl-L-methionine + 2 Reduced [2Fe-2S] ferredoxin + 8 H+ <=> Dihydrolipoylprotein + [Fe-S] cluster scaffold protein + 2 Hydrogen sulfide + 4 Fe2+ + 2 L-Methionine + 2 5'-Deoxyadenosine + 2 Oxidized [2Fe-2S] ferredoxin (R12424, EC 2.8.1.8). Catalysed by lipoyl synthase: lipA.

## Glycine cleavage system (module M00621, complete in this genome)
1) Glycine + Lipoylprotein <=> [Protein]-S8-aminomethyldihydrolipoyllysine + CO2 (R03425, EC 1.4.4.2). Catalysed by glycine cleavage system P protein (glycine dehydrogenase): gcvP (K8P02_08540).
2) [Protein]-S8-aminomethyldihydrolipoyllysine + Tetrahydrofolate <=> Dihydrolipoylprotein + 5,10-Methylenetetrahydrofolate + Ammonia (R04125, EC 2.1.2.10). Catalysed by glycine cleavage system T protein (aminomethyltransferase): gcvT (K8P02_03205).
3) Dihydrolipoylprotein <=> Lipoylprotein. Dihydrolipoylprotein + NAD+ <=> Lipoylprotein + NADH + H+ (R03815, EC 1.8.1.4). Catalysed by dihydrolipoyl dehydrogenase: lpdA (K8P02_04670), lpdA (K8P02_18235).
4) From the substrate of step 2: Glycine + Tetrahydrofolate => Ammonia + 5,10-Methylenetetrahydrofolate. Glycine + Tetrahydrofolate + NAD+ <=> 5,10-Methylenetetrahydrofolate + Ammonia + CO2 + NADH + H+ (R01221, EC 1.4.1.27). Catalysed by glycine cleavage system P protein (glycine dehydrogenase): gcvP; dihydrolipoyl dehydrogenase: lpdA; glycine cleavage system T protein (aminomethyltransferase): gcvT; glycine cleavage system H protein: gcvH (K8P02_16795).

## Further reactions
Enzyme N6-(dihydrolipoyl)lysine <=> Enzyme N6-(lipoyl)lysine. Enzyme N6-(dihydrolipoyl)lysine + NAD+ <=> Enzyme N6-(lipoyl)lysine + NADH + H+ (R07618, EC 1.8.1.4). Catalysed by dihydrolipoyl dehydrogenase: lpdA.
Links Thiamin diphosphate + 3-Methyl-2-oxobutanoic acid and 2-Methyl-1-hydroxypropyl-ThPP. 3-Methyl-2-oxobutanoic acid + Thiamin diphosphate <=> 2-Methyl-1-hydroxypropyl-ThPP + CO2 (R07599, EC 1.2.4.4). Catalysed by 2-oxoisovalerate dehydrogenase E1 component: K8P02_04685.
Links 2-Methyl-1-hydroxypropyl-ThPP + Enzyme N6-(lipoyl)lysine and Thiamin diphosphate + [Dihydrolipoyllysine-residue (2-methylpropanoyl)transferase] S-(2-methylpropanoyl)dihydrolipoyllysine. 2-Methyl-1-hydroxypropyl-ThPP + Enzyme N6-(lipoyl)lysine <=> [Dihydrolipoyllysine-residue (2-methylpropanoyl)transferase] S-(2-methylpropanoyl)dihydrolipoyllysine + Thiamin diphosphate (R07600, EC 1.2.4.4). Catalysed by 2-oxoisovalerate dehydrogenase E1 component: K8P02_04685.
Links Thiamin diphosphate + 4-Methyl-2-oxopentanoate and 3-Methyl-1-hydroxybutyl-ThPP. 4-Methyl-2-oxopentanoate + Thiamin diphosphate <=> 3-Methyl-1-hydroxybutyl-ThPP + CO2 (R07601, EC 1.2.4.4). Catalysed by 2-oxoisovalerate dehydrogenase E1 component: K8P02_04685.
Links 3-Methyl-1-hydroxybutyl-ThPP + Enzyme N6-(lipoyl)lysine and Thiamin diphosphate + [Dihydrolipoyllysine-residue (2-methylpropanoyl)transferase] S-(3-methylbutanoyl)dihydrolipoyllysine. 3-Methyl-1-hydroxybutyl-ThPP + Enzyme N6-(lipoyl)lysine <=> [Dihydrolipoyllysine-residue (2-methylpropanoyl)transferase] S-(3-methylbutanoyl)dihydrolipoyllysine + Thiamin diphosphate (R07602, EC 1.2.4.4). Catalysed by 2-oxoisovalerate dehydrogenase E1 component: K8P02_04685.
Links Thiamin diphosphate + (S)-3-Methyl-2-oxopentanoic acid and 2-Methyl-1-hydroxybutyl-ThPP. (S)-3-Methyl-2-oxopentanoic acid + Thiamin diphosphate <=> 2-Methyl-1-hydroxybutyl-ThPP + CO2 (R07603, EC 1.2.4.4). Catalysed by 2-oxoisovalerate dehydrogenase E1 component: K8P02_04685.
Links 2-Methyl-1-hydroxybutyl-ThPP + Enzyme N6-(lipoyl)lysine and Thiamin diphosphate + [Dihydrolipoyllysine-residue (2-methylpropanoyl)transferase] S-(2-methylbutanoyl)dihydrolipoyllysine. 2-Methyl-1-hydroxybutyl-ThPP + Enzyme N6-(lipoyl)lysine <=> [Dihydrolipoyllysine-residue (2-methylpropanoyl)transferase] S-(2-methylbutanoyl)dihydrolipoyllysine + Thiamin diphosphate (R07604, EC 1.2.4.4). Catalysed by 2-oxoisovalerate dehydrogenase E1 component: K8P02_04685.
[Dihydrolipoyllysine-residue succinyltransferase] S-glutaryldihydrolipoyllysine => Enzyme N6-(dihydrolipoyl)lysine + Glutaryl-CoA. Glutaryl-CoA + Enzyme N6-(dihydrolipoyl)lysine <=> CoA + [Dihydrolipoyllysine-residue succinyltransferase] S-glutaryldihydrolipoyllysine (R02571, EC 2.3.1.61). Catalysed by 2-oxoglutarate dehydrogenase E2 component (dihydrolipoamide succinyltransferase): K8P02_04680.
[Dihydrolipoyllysine-residue succinyltransferase] S-succinyldihydrolipoyllysine => Succinyl-CoA + Enzyme N6-(dihydrolipoyl)lysine. Succinyl-CoA + Enzyme N6-(dihydrolipoyl)lysine <=> CoA + [Dihydrolipoyllysine-residue succinyltransferase] S-succinyldihydrolipoyllysine (R02570, EC 2.3.1.61). Catalysed by 2-oxoglutarate dehydrogenase E2 component (dihydrolipoamide succinyltransferase): K8P02_04680.
(R)-Lipoate => Lipoyl-AMP. ATP + (R)-Lipoate <=> Diphosphate + Lipoyl-AMP (R07770, EC 6.3.1.20). Catalysed by lipoate---protein ligase: K8P02_04675.
Octanoic acid => [Lipoyl-carrier protein E2]-N6-octanoyl-L-lysine. ATP + Octanoic acid + Lipoyl-carrier protein E2 <=> [Lipoyl-carrier protein E2]-N6-octanoyl-L-lysine + AMP + Diphosphate (R12429, EC 6.3.1.20). Catalysed by lipoate---protein ligase: K8P02_04675.
(R)-Lipoate => Lipoylprotein. ATP + (R)-Lipoate + Glycine cleavage system H <=> Lipoylprotein + AMP + Diphosphate (R12433, EC 6.3.1.20). Catalysed by lipoate---protein ligase: K8P02_04675.
Dihydrolipoate => Dihydrolipoyl-AMP. ATP + Dihydrolipoate <=> Dihydrolipoyl-AMP + Diphosphate (R12434). Catalysed by lipoate---protein ligase: K8P02_04675.
(R)-Lipoate => Enzyme N6-(lipoyl)lysine. ATP + (R)-Lipoate + Lipoyl-carrier protein E2 <=> Enzyme N6-(lipoyl)lysine + AMP + Diphosphate (R12449, EC 6.3.1.20). Catalysed by lipoate---protein ligase: K8P02_04675.

## Modules complete in this genome
Glycine cleavage system (M00621)
Pyruvate oxidation, pyruvate => acetyl-CoA (M00307)
Lipoic acid biosynthesis, plants and bacteria, octanoyl-ACP => dihydrolipoyl-E2/H (M00881)
